A KEGG organism pathway
Organism: Phytohabitans flavus (Prokaryotes > Bacteria > Actinomycetota > Phytohabitans)
Derived from the reference map by orthology, which does not show that the pathway is active here.

## Reactions
* Benzoyl phosphate => Benzoate. Benzoyl phosphate + H2O <=> Benzoate + Orthophosphate (R01421, EC 3.6.1.7). Catalysed by acylphosphatase: Pflav_044120.
* 3,4-Dihydroxybenzoate => 4-Carboxy-2-hydroxymuconate semialdehyde. 3,4-Dihydroxybenzoate + Oxygen <=> 4-Carboxy-2-hydroxymuconate semialdehyde (R01632, EC 1.13.11.8). Catalysed by protocatechuate 4,5-dioxygenase, alpha chain: Pflav_029930; protocatechuate 4,5-dioxygenase, beta chain: pcaH_1 (Pflav_029940).
* 4-Hydroxybenzaldehyde => 4-Hydroxybenzoate. 4-Hydroxybenzaldehyde + NAD+ + H2O <=> 4-Hydroxybenzoate + NADH + H+ (R01293, EC 1.2.1.28). Catalysed by benzaldehyde dehydrogenase (NAD): xylC (Pflav_008000), Pflav_017530.
* 4-Hydroxyphenylglyoxylate => 4-Hydroxybenzaldehyde. 4-Hydroxyphenylglyoxylate <=> 4-Hydroxybenzaldehyde + CO2 (R02672, EC 4.1.1.7). Catalysed by benzoylformate decarboxylase: Pflav_008010.
* Hydroxylaminobenzene => 2-Aminophenol. 2-Aminophenol <=> Hydroxylaminobenzene (R05383, EC 5.4.4.1). Catalysed by (hydroxyamino)benzene mutase: Pflav_077620.
* alpha-Oxo-benzeneacetic acid => Benzaldehyde. alpha-Oxo-benzeneacetic acid <=> Benzaldehyde + CO2 (R01764, EC 4.1.1.7). Catalysed by benzoylformate decarboxylase: Pflav_008010.
* Benzaldehyde => Benzoate. Benzaldehyde + NAD+ + H2O <=> Benzoate + NADH + H+ (R01419, EC 1.2.1.28). Catalysed by benzaldehyde dehydrogenase (NAD): xylC, Pflav_017530.
* Phenol => 4-Hydroxybenzoate. 4-Hydroxybenzoate <=> Phenol + CO2 (R01238, EC 4.1.1.61). Catalysed by flavin prenyltransferase: ubiX (Pflav_073930).
* Crotonoyl-CoA => (S)-3-Hydroxybutanoyl-CoA. (S)-3-Hydroxybutanoyl-CoA <=> Crotonoyl-CoA + H2O (R03026, EC 4.2.1.17). Catalysed by enoyl-CoA hydratase: paaG_4 (Pflav_084620).
* Benzamide => Benzoate. Benzamide + H2O <=> Benzoate + Ammonia (R05590, EC 3.5.1.4). Catalysed by amidase: Pflav_051940, Pflav_062410, Pflav_016320, Pflav_023940, Pflav_045050, Pflav_045060, Pflav_046320, Pflav_046330, Pflav_083870.
* 3-O-Methylgallate => 2-Pyrone-4,6-dicarboxylate. 3-O-Methylgallate + Oxygen <=> 2-Pyrone-4,6-dicarboxylate + Methanol (R04280, EC 1.13.11.8, 1.13.11.-). Catalysed by protocatechuate 4,5-dioxygenase, alpha chain: Pflav_029930; protocatechuate 4,5-dioxygenase, beta chain: pcaH_1; 3-O-methylgallate 3,4-dioxygenase: Pflav_043050.
* Gallate => (1E)-4-Oxobut-1-ene-1,2,4-tricarboxylate. Gallate + Oxygen <=> (1E)-4-Oxobut-1-ene-1,2,4-tricarboxylate (R09565, EC 1.13.11.8). Catalysed by protocatechuate 4,5-dioxygenase, alpha chain: Pflav_029930; protocatechuate 4,5-dioxygenase, beta chain: pcaH_1.
* 3-O-Methylgallate => 4-Carboxy-2-hydroxy-6-methoxy-6-oxohexa-2,4-dienoate. 3-O-Methylgallate + Oxygen <=> 4-Carboxy-2-hydroxy-6-methoxy-6-oxohexa-2,4-dienoate (R09272, EC 1.13.11.8, 1.13.11.-). Catalysed by protocatechuate 4,5-dioxygenase, alpha chain: Pflav_029930; protocatechuate 4,5-dioxygenase, beta chain: pcaH_1; 3-O-methylgallate 3,4-dioxygenase: Pflav_043050.
* 4-[2-(5-Carboxy-2-hydroxy-3-methoxyphenyl)-2-oxoethylidene]-2-hydroxy-2-pentenedioate => 5-Carboxyvanillic acid. 4-[2-(5-Carboxy-2-hydroxy-3-methoxyphenyl)-2-oxoethylidene]-2-hydroxy-2-pentenedioate + H2O <=> 5-Carboxyvanillic acid + 4-Methylene-2-oxoglutarate (R09277). Catalysed by OH-DDVA meta-cleavage compound hydrolase: fldW (Pflav_043060).

The pathway described above: Aminobenzoate degradation - Phytohabitans flavus
KEGG pathway pfla00627
Class: Metabolism > Xenobiotics biodegradation and metabolism
